Clusters of the STRING functional association network
Organism: Cajanus cajan
Each line gives the genes, then the name.

KK1_000038, KK1_003869, KK1_016027, KK1_007349, KK1_008053 -> Mixed, incl. Protein FAM32A, and Negative regulation of ubiquitin protein ligase activity
KK1_035692, KK1_034886, KK1_029329, KK1_025978, KK1_004258 -> mRNA splicing factor Cwf21 domain, and Regulation of apoptotic process
KK1_044684, KK1_040997, KK1_038655, KK1_033191, KK1_032200, KK1_032199, KK1_026782, KK1_003288, KK1_014896, KK1_015116, KK1_015540, KK1_016946, KK1_017246, KK1_017501, KK1_018775, KK1_012453, KK1_013055, KK1_021727, KK1_008293, KK1_008571, KK1_007243, KK1_007438, KK1_007962, KK1_021136 -> Mixed, incl. Prespliceosome, and PWI domain superfamily
KK1_044684, KK1_032200, KK1_026782, KK1_014896, KK1_015540, KK1_016946, KK1_018775, KK1_013055, KK1_021727, KK1_007962, KK1_021136 -> Prespliceosome, and Alternative mRNA splicing, via spliceosome
KK1_044684, KK1_032200, KK1_016946, KK1_018775, KK1_013055, KK1_007962 -> snRNP70, RNA recognition motif, and FF domain
KK1_026782, KK1_014896, KK1_015540, KK1_021727, KK1_021136 -> Mixed, incl. Luc7-related, and mRNA 5-splice site recognition
KK1_033191, KK1_015116, KK1_012453, KK1_008293, KK1_008571, KK1_007438 -> Mixed, incl. PWI domain superfamily, and DEx/H-box helicases activate type I IFN and inflammatory cytokines production
KK1_045186, KK1_039075, KK1_033208, KK1_003741, KK1_006505 -> U4/U6.U5 small nuclear ribonucleoprotein 27kDa protein, and Zinc finger, UBP-type
KK1_035516, KK1_003006, KK1_024169, KK1_010210, KK1_005393 -> Mixed, incl. Primary miRNA binding, and Conserved mid region of cactin
KK1_047990, KK1_044964, KK1_044369, KK1_043679, KK1_043274, KK1_042256, KK1_041722, KK1_041201, KK1_040781, KK1_040439, KK1_040444, KK1_037331, KK1_036645, KK1_035129, KK1_034066, KK1_031909, KK1_031657, KK1_031659, KK1_029016, KK1_027450, KK1_027038, KK1_025387, KK1_024736, KK1_000202, KK1_000201, KK1_000400, KK1_003831, KK1_015118, KK1_023160, KK1_023162, KK1_023581, KK1_023718, KK1_015986, KK1_016186, KK1_016876, KK1_017593, KK1_017703, KK1_017788, KK1_018138, KK1_018136, KK1_019701, KK1_012493, KK1_013334, KK1_021829, KK1_009565, KK1_010065, KK1_006266, KK1_020034, KK1_020160, KK1_020463, KK1_021205 -> mRNA transport, and Nuclear cap binding complex
KK1_044964, KK1_044369, KK1_043274, KK1_041722, KK1_040781, KK1_040444, KK1_037331, KK1_036645, KK1_035129, KK1_034066, KK1_031909, KK1_029016, KK1_027450, KK1_027038, KK1_025387, KK1_024736, KK1_000202, KK1_000201, KK1_003831, KK1_015118, KK1_023160, KK1_023162, KK1_023581, KK1_023718, KK1_015986, KK1_016186, KK1_016876, KK1_017593, KK1_017703, KK1_017788, KK1_018138, KK1_018136, KK1_019701, KK1_012493, KK1_013334, KK1_021829, KK1_009565, KK1_010065, KK1_006266, KK1_020034, KK1_020160, KK1_020463, KK1_021205 -> mRNA transport, and Nuclear cap binding complex
KK1_043274, KK1_041722, KK1_040781, KK1_036645, KK1_035129, KK1_027450, KK1_027038, KK1_024736, KK1_000202, KK1_000201, KK1_003831, KK1_015118, KK1_023718, KK1_015986, KK1_016186, KK1_018138, KK1_018136, KK1_019701, KK1_021829, KK1_009565, KK1_010065, KK1_006266, KK1_020160, KK1_020463 -> mRNA export from nucleus, and Nuclear cap binding complex
KK1_043274, KK1_041722, KK1_036645, KK1_035129, KK1_027450, KK1_000202, KK1_000201, KK1_003831, KK1_015986, KK1_016186, KK1_019701, KK1_021829, KK1_010065, KK1_006266, KK1_020160, KK1_020463 -> Mixed, incl. Transcription export complex, and Chromatin target of PRMT1 protein, C-terminal
KK1_043274, KK1_041722, KK1_036645, KK1_027450, KK1_000201, KK1_003831, KK1_015986, KK1_019701, KK1_021829, KK1_020160, KK1_020463 -> Transcription export complex, and Chromatin target of PRMT1 protein, C-terminal
KK1_041722, KK1_036645, KK1_003831, KK1_015986, KK1_020463 -> Transcription export complex
KK1_027450, KK1_000201, KK1_019701, KK1_021829, KK1_020160 -> Chromatin target of PRMT1 protein, C-terminal, and THO complex, subunit 5
KK1_040781, KK1_024736, KK1_015118, KK1_018138, KK1_018136, KK1_009565 -> Nuclear cap binding complex
KK1_044369, KK1_040444, KK1_037331, KK1_031909, KK1_029016, KK1_025387, KK1_023160, KK1_023162, KK1_016876, KK1_017593, KK1_017703, KK1_017788, KK1_012493, KK1_013334, KK1_020034, KK1_021205 -> Mixed, incl. Nuclear-transcribed mRNA catabolic process, nonsense-mediated decay, and SAP domain superfamily
KK1_040444, KK1_025387, KK1_016876, KK1_017788, KK1_012493 -> Exon-exon junction complex, and UPF3 domain
KK1_044369, KK1_023162, KK1_017703, KK1_020034, KK1_021205 -> Mixed, incl. SAP domain superfamily, and ISG15 antiviral mechanism
KK1_047990, KK1_042256, KK1_041201, KK1_040439, KK1_031657, KK1_000400 -> Exon-exon junction complex
KK1_047274, KK1_043261, KK1_039222, KK1_033847, KK1_029819, KK1_027221, KK1_026360, KK1_000860, KK1_001080, KK1_003554, KK1_003802, KK1_004323, KK1_015698, KK1_023447, KK1_023569, KK1_017803, KK1_011780, KK1_021527, KK1_008538, KK1_008539, KK1_009060, KK1_009595, KK1_010056, KK1_010057, KK1_010180, KK1_011246, KK1_004941, KK1_006513, KK1_006670, KK1_006981, KK1_007608, KK1_007673, KK1_019775, KK1_021243, KK1_021242 -> U2AF complex, and Nuclear speck
KK1_047274, KK1_043261, KK1_039222, KK1_029819, KK1_027221, KK1_000860, KK1_001080, KK1_004323, KK1_023569, KK1_011780, KK1_008538, KK1_008539, KK1_009060, KK1_010056, KK1_010057, KK1_011246, KK1_004941, KK1_006513, KK1_006670, KK1_006981, KK1_019775, KK1_021243 -> Nuclear speck, and E3 ubiquitin-protein ligase RNF123/RSPRY1-like
KK1_029819, KK1_004323, KK1_023569, KK1_011780, KK1_009060, KK1_010056, KK1_010057, KK1_004941, KK1_006670, KK1_006981 -> Nuclear speck
KK1_029819, KK1_004323, KK1_011780, KK1_010056, KK1_006981 -> Nuclear speck
KK1_043261, KK1_039222, KK1_027221, KK1_001080, KK1_008538, KK1_008539 -> Mixed, incl. E3 ubiquitin-protein ligase RNF123/RSPRY1-like, and Mitochondrial intermembrane space
KK1_033847, KK1_026360, KK1_003802, KK1_015698, KK1_023447, KK1_017803, KK1_021527, KK1_010180, KK1_007608, KK1_007673, KK1_021242 -> U2AF complex, and Nuclear dicing body
KK1_026360, KK1_003802, KK1_015698, KK1_021527, KK1_010180 -> U2AF complex
KK1_041943, KK1_041408, KK1_041411, KK1_040873, KK1_039625, KK1_038202, KK1_037812, KK1_037476, KK1_033682, KK1_031301, KK1_030174, KK1_029017, KK1_028741, KK1_016365, KK1_027928, KK1_027449, KK1_027111, KK1_027110, KK1_025916, KK1_024545, KK1_000308, KK1_001591, KK1_002656, KK1_002766, KK1_003650, KK1_015968, KK1_016360, KK1_016759, KK1_017060, KK1_017759, KK1_011535, KK1_011623, KK1_011777, KK1_012540, KK1_013549, KK1_008770, KK1_009351, KK1_010166, KK1_010165, KK1_007302, KK1_007578, KK1_007764, KK1_049852 -> Processing of Intronless Pre-mRNAs, and Ribonuclease J, domain 2
KK1_041943, KK1_041408, KK1_041411, KK1_040873, KK1_039625, KK1_038202, KK1_037812, KK1_037476, KK1_033682, KK1_031301, KK1_030174, KK1_028741, KK1_016365, KK1_027928, KK1_027111, KK1_027110, KK1_025916, KK1_000308, KK1_001591, KK1_002656, KK1_002766, KK1_003650, KK1_016360, KK1_016759, KK1_017060, KK1_017759, KK1_011535, KK1_011623, KK1_011777, KK1_012540, KK1_013549, KK1_008770, KK1_010166, KK1_010165, KK1_007302, KK1_007578, KK1_007764, KK1_049852 -> Processing of Intronless Pre-mRNAs, and Ribonuclease J, domain 2
KK1_041408, KK1_041411, KK1_040873, KK1_039625, KK1_038202, KK1_037812, KK1_037476, KK1_033682, KK1_031301, KK1_030174, KK1_028741, KK1_016365, KK1_027928, KK1_027111, KK1_027110, KK1_025916, KK1_000308, KK1_001591, KK1_002766, KK1_003650, KK1_016360, KK1_017759, KK1_011623, KK1_011777, KK1_012540, KK1_008770, KK1_010165, KK1_007578, KK1_007764, KK1_049852 -> Processing of Intronless Pre-mRNAs, and COMPASS component Swd2/WDR82
KK1_041408, KK1_041411, KK1_039625, KK1_038202, KK1_037476, KK1_033682, KK1_031301, KK1_028741, KK1_027928, KK1_027111, KK1_027110, KK1_025916, KK1_016360, KK1_017759, KK1_010165, KK1_007578, KK1_007764, KK1_049852 -> Processing of Intronless Pre-mRNAs
KK1_041411, KK1_039625, KK1_037476, KK1_031301, KK1_028741, KK1_027111, KK1_007764 -> mRNA cleavage factor complex, and mRNA 3-end-processing protein Rna14-like
KK1_041408, KK1_038202, KK1_033682, KK1_027110, KK1_025916 -> Antisense RNA metabolic process, and Symplekin C-terminal
KK1_040873, KK1_037812, KK1_030174, KK1_016365, KK1_001591, KK1_002766, KK1_003650, KK1_011623, KK1_012540, KK1_008770 -> mRNA cleavage and polyadenylation specificity factor complex, and COMPASS component Swd2/WDR82
KK1_040873, KK1_037812, KK1_030174, KK1_011623, KK1_012540 -> mRNA cleavage and polyadenylation specificity factor complex, and COMPASS component Swd2/WDR82
KK1_029017, KK1_027449, KK1_024545, KK1_015968, KK1_009351 -> Poly(A) polymerase, RNA-binding domain, and Exosome (RNase complex)
KK1_035148, KK1_025656, KK1_015411, KK1_018799, KK1_022000 -> SNRNP25, ubiquitin-like domain, and U12-type spliceosomal complex
KK1_047534, KK1_047037, KK1_046077, KK1_040992, KK1_037351, KK1_036683, KK1_034111, KK1_034109, KK1_032618, KK1_030224, KK1_028362, KK1_027975, KK1_027738, KK1_027300, KK1_026465, KK1_001055, KK1_001902, KK1_002096, KK1_002811, KK1_003210, KK1_003310, KK1_013797, KK1_013976, KK1_014953, KK1_015614, KK1_023189, KK1_023256, KK1_023744, KK1_017212, KK1_019507, KK1_012711, KK1_021788, KK1_021787, KK1_021830, KK1_022017, KK1_008304, KK1_008387, KK1_009814, KK1_010024, KK1_010041, KK1_010773, KK1_010900, KK1_011284, KK1_011273, KK1_005167 -> RNA recognition motif
KK1_047534, KK1_040992, KK1_037351, KK1_036683, KK1_034111, KK1_034109, KK1_030224, KK1_028362, KK1_027975, KK1_027738, KK1_026465, KK1_001055, KK1_001902, KK1_002096, KK1_002811, KK1_003210, KK1_003310, KK1_013797, KK1_013976, KK1_014953, KK1_015614, KK1_023189, KK1_023256, KK1_023744, KK1_017212, KK1_019507, KK1_012711, KK1_021788, KK1_021787, KK1_021830, KK1_022017, KK1_008304, KK1_008387, KK1_010024, KK1_010041, KK1_010773, KK1_010900, KK1_011284, KK1_011273, KK1_005167 -> mRNA 3-UTR binding, and RNA recognition motif
